# Valine, leucine and isoleucine degradation - Klebsiella sp. CTHL.F3a
KEGG pathway klc00280
Organism: Klebsiella sp. CTHL.F3a (Prokaryotes > Bacteria > Enterobacteria > Klebsiella)
Projected from a reference pathway through KEGG orthologs, so not all of it need apply to this organism.
Class: Metabolism > Amino acid metabolism

Reactions
  L-Leucine <=> 4-Methyl-2-oxopentanoate. L-Leucine + 2-Oxoglutarate <=> 4-Methyl-2-oxopentanoate + L-Glutamate (R01090, EC 2.6.1.42). Catalysed by branched-chain amino acid aminotransferase: K7H21_27085.
  Enzyme N6-(dihydrolipoyl)lysine => Enzyme N6-(lipoyl)lysine. Enzyme N6-(dihydrolipoyl)lysine + NAD+ <=> Enzyme N6-(lipoyl)lysine + NADH + H+ (R07618, EC 1.8.1.4). Catalysed by dihydrolipoyl dehydrogenase: lpdA (K7H21_14185), lpdA (K7H21_23340).
  (R)-Methylmalonyl-CoA <=> Succinyl-CoA (R00833, EC 5.4.99.2). Catalysed by methylmalonyl-CoA mutase: scpA (K7H21_04120).
  2-Methylbut-2-enoyl-CoA => (2S,3S)-3-Hydroxy-2-methylbutanoyl-CoA. (2S,3S)-3-Hydroxy-2-methylbutanoyl-CoA <=> 2-Methylbut-2-enoyl-CoA + H2O (R04204, EC 4.2.1.17). Catalysed by enoyl-CoA hydratase: K7H21_13180; 3-hydroxyacyl-CoA dehydrogenase / enoyl-CoA hydratase / 3-hydroxybutyryl-CoA epimerase: fadJ (K7H21_07900); 3-hydroxyacyl-CoA dehydrogenase / enoyl-CoA hydratase / 3-hydroxybutyryl-CoA epimerase / enoyl-CoA isomerase: fadB (K7H21_26665).
  (2S,3S)-3-Hydroxy-2-methylbutanoyl-CoA <=> 2-Methylacetoacetyl-CoA. (2S,3S)-3-Hydroxy-2-methylbutanoyl-CoA + NAD+ <=> 2-Methylacetoacetyl-CoA + NADH + H+ (R04203, EC 1.1.1.35). Catalysed by 3-hydroxyacyl-CoA dehydrogenase / enoyl-CoA hydratase / 3-hydroxybutyryl-CoA epimerase: fadJ; 3-hydroxyacyl-CoA dehydrogenase / enoyl-CoA hydratase / 3-hydroxybutyryl-CoA epimerase / enoyl-CoA isomerase: fadB.
  2-Methylacetoacetyl-CoA => Propanoyl-CoA + Acetyl-CoA. Propanoyl-CoA + Acetyl-CoA <=> CoA + 2-Methylacetoacetyl-CoA (R00927, EC 2.3.1.16). Catalysed by acetyl-CoA acyltransferase: fadI (K7H21_07895), fadA (K7H21_26670).
  Acetyl-CoA <=> Acetoacetyl-CoA. 2 Acetyl-CoA <=> CoA + Acetoacetyl-CoA (R00238, EC 2.3.1.16, 2.3.1.9). Catalysed by acetyl-CoA C-acetyltransferase: K7H21_04570, K7H21_04825; acetyl-CoA acyltransferase: fadI, fadA.
  2-Methylprop-2-enoyl-CoA => (S)-3-Hydroxyisobutyryl-CoA. 2-Methylprop-2-enoyl-CoA + H2O <=> (S)-3-Hydroxyisobutyryl-CoA (R04224, EC 4.2.1.17). Catalysed by enoyl-CoA hydratase: K7H21_13180; 3-hydroxyacyl-CoA dehydrogenase / enoyl-CoA hydratase / 3-hydroxybutyryl-CoA epimerase: fadJ; 3-hydroxyacyl-CoA dehydrogenase / enoyl-CoA hydratase / 3-hydroxybutyryl-CoA epimerase / enoyl-CoA isomerase: fadB.
  3-Methylcrotonyl-CoA <=> 3-Hydroxyisovaleryl-CoA. 3-Hydroxyisovaleryl-CoA <=> 3-Methylcrotonyl-CoA + H2O (R04137, EC 4.2.1.17). Catalysed by enoyl-CoA hydratase: K7H21_13180; 3-hydroxyacyl-CoA dehydrogenase / enoyl-CoA hydratase / 3-hydroxybutyryl-CoA epimerase: fadJ; 3-hydroxyacyl-CoA dehydrogenase / enoyl-CoA hydratase / 3-hydroxybutyryl-CoA epimerase / enoyl-CoA isomerase: fadB.
  L-Valine <=> 3-Methyl-2-oxobutanoic acid. L-Valine + 2-Oxoglutarate <=> 3-Methyl-2-oxobutanoic acid + L-Glutamate (R01214, EC 2.6.1.42). Catalysed by branched-chain amino acid aminotransferase: K7H21_27085.
  2-Methyl-3-oxopropanoate => Propanoyl-CoA. 2-Methyl-3-oxopropanoate + CoA + NAD+ <=> Propanoyl-CoA + CO2 + NADH + H+ (R00922, EC 1.2.1.27). Catalysed by malonate-semialdehyde dehydrogenase (acetylating) / methylmalonate-semialdehyde dehydrogenase: K7H21_24970, K7H21_25195.
  L-Isoleucine <=> (S)-3-Methyl-2-oxopentanoic acid. L-Isoleucine + 2-Oxoglutarate <=> (S)-3-Methyl-2-oxopentanoic acid + L-Glutamate (R02199, EC 2.6.1.42). Catalysed by branched-chain amino acid aminotransferase: K7H21_27085.
